Slc7a14
Organism: Rattus norvegicus (translated from human by orthology)
Evidence: text mining, prediction, high-throughput screens or automatic expansion of pathway diagrams; not curated as such by hand
Identifier: D3ZSU3

Text-mined or predicted regulation:
Transcription factors without a cited paper, each regulates transcription of Slc7a14: A0A8I5ZMQ8, Fos, Foxa1, Foxp1, Gata3, Hnf4a, Tfap2c [PAZAR, DoRothEA confidence D]